A KEGG organism pathway
Organism: Canis lupus familiaris (dog) (Eukaryotes > Animals > Mammals > Carnivora)
Genes are placed on KEGG's reference pathway by orthology. The organism may not use every step.

[Interactions and regulation (reference wiring, genes placed by orthology)]
L-Noradrenaline activates ADRB1/ADRB2/ADRB3 and ADRA1A/ADRA1B/ADRA1D.
ADRB1/ADRB2/ADRB3 activates GNAS.
GNAS activates ADCY1 group (ADCY1, ADCY2, ADCY3, ADCY4, ADCY5, ADCY6, ADCY7, ADCY8, ADCY9).
ADCY1 group activates 3',5'-Cyclic AMP.
3',5'-Cyclic AMP activates PRKACA/PRKACB.
PRKACA/PRKACB acts indirectly on VAMP2.
ADRA1A/ADRA1B/ADRA1D activates GNAQ.
GNAQ activates PLCB2 group (PLCB2, PLCB3, PLCB4, PLCB1).
PLCB2 group activates Diacylglycerol and D-myo-Inositol 1,4,5-trisphosphate.
Diacylglycerol activates PRKCG/PRKCB/PRKCA.
D-myo-Inositol 1,4,5-trisphosphate activates ITPR1/ITPR2/ITPR3.
Acetylcholine activates CHRM3.
CHRM3 activates GNAQ.
Calcium cation activates CALM2 group (CALM2, CALM3, CALML4, CALM1, CALML5, CALML6, 102153034 [CALM]).
Calcium cation acts indirectly on KCNN4, KCNMA1, BEST2 and AQP5.
CALM2 group activates NOS1.
NOS1 activates Nitric oxide.
Nitric oxide activates GUCY1A2 group (GUCY1A2, GUCY1A1, GUCY1B1, 485435 [GUCY1B]).
GUCY1A2 group activates 3',5'-Cyclic GMP.
3',5'-Cyclic GMP activates PRKG1/PRKG2.
PRKG1/PRKG2 activates CD38.
CD38 activates Cyclic ADP-ribose.
Cyclic ADP-ribose activates RYR3.
AQP5 changes state to AQP5.

[Genes]
607460: pancreatic alpha-amylase [K01176; EC 3.2.1.1]
CD38 (403756): ADP-ribosyl cyclase/cyclic ADP-ribose hydrolase 1 [K01242; EC 3.2.2.6, 2.4.99.20]
FXYD2 (608594): sodium/potassium-transporting ATPase subunit gamma [K01538]
ATP1A1 (403992): sodium/potassium-transporting ATPase subunit alpha-1 [K01539; EC 7.2.2.13]
ATP1A2 (488636): sodium/potassium-transporting ATPase subunit alpha-2 isoform X3 [K01539; EC 7.2.2.13]
ATP1A3 (612463): sodium/potassium-transporting ATPase subunit alpha-3 isoform X1 [K01539; EC 7.2.2.13]
ATP1B1 (403966): sodium/potassium-transporting ATPase subunit beta-1 [K01540]
ATP1B3 (477098): sodium/potassium-transporting ATPase subunit beta-3 [K01540]
ATP1B4 (481036): protein ATP1B4 isoform X2 [K01540]
ATP1B2 (489479): sodium/potassium-transporting ATPase subunit beta-2 isoform X2 [K01540]
102153034: calmodulin-like protein 3 [K02183]
CALM2 (474584): calmodulin-2 [K02183]
CALM3 (476428): calmodulin-3 isoform X2 [K02183]
CALML4 (478351): calmodulin-like protein 4 isoform X2 [K02183]
CALM1 (480416): calmodulin-1 [K02183]
CALML5 (487146): calmodulin-like protein 5 [K02183]
CALML6 (607269): calmodulin-like protein 6 isoform X1 [K02183]
PRKCG (484316): protein kinase C, gamma [K02677; EC 2.7.11.13]
PRKCB (489968): protein kinase C beta type isoform X1 [K02677, K19662; EC 2.7.11.13, 2.7.11.13]
PRKCA (490904): protein kinase C alpha type isoform X1 [K02677; EC 2.7.11.13]
CHRM3 (403827): cholinergic receptor, muscarinic 3 [K04131]
ADRA1A (403866): alpha-1A adrenergic receptor [K04135]
ADRA1B (403962): alpha-1B adrenergic receptor [K04136]
ADRA1D (111092035): alpha-1D adrenergic receptor [K04137]
ADRB1 (493972): beta-1 adrenergic receptor [K04141]
ADRB2 (403910): beta-2 adrenergic receptor [K04142]
ADRB3 (442979): beta-3 adrenergic receptor [K04143]
PRKACA (403556): cAMP-dependent protein kinase catalytic subunit alpha [K04345; EC 2.7.11.11]
PRKACB (479975): cAMP-dependent protein kinase catalytic subunit beta isoform X2 [K04345; EC 2.7.11.11]
GNAS (403943): guanine nucleotide-binding protein G(s) subunit alpha [K04632]
GNAQ (403928): guanine nucleotide-binding protein G(q) subunit alpha [K04634]
KCNMA1 (403984): calcium-activated potassium channel subunit alpha-1 [K04936]
KCNN4 (484464): intermediate conductance calcium-activated potassium channel protein 4 isoform X3 [K04945]
ITPR1 (476548): inositol 1,4,5-trisphosphate receptor type 1 isoform X1 [K04958]
ITPR2 (486628): inositol 1,4,5-trisphosphate receptor type 2 isoform X2 [K04959]
ITPR3 (481746): inositol 1,4,5-trisphosphate receptor type 3 isoform X1 [K04960]
RYR3 (100686627): ryanodine receptor 3 isoform X1 [K04963]
SLC9A1 (478171): sodium/hydrogen exchanger 1 [K05742]
ATP2B1 (403480): plasma membrane calcium-transporting ATPase 1 [K05850; EC 7.2.2.10]
ATP2B4 (403731): plasma membrane calcium-transporting ATPase 4 isoform X1 [K05850; EC 7.2.2.10]
ATP2B2 (476535): plasma membrane calcium-transporting ATPase 2 isoform X1 [K05850; EC 7.2.2.10]
ATP2B3 (492238): plasma membrane calcium-transporting ATPase 3 isoform X1 [K05850; EC 7.2.2.10]
PLCB2 (100856190): 1-phosphatidylinositol 4,5-bisphosphate phosphodiesterase beta-2 isoform X1 [K05858; EC 3.1.4.11]
PLCB3 (476034): 1-phosphatidylinositol 4,5-bisphosphate phosphodiesterase beta-3 isoform X2 [K05858; EC 3.1.4.11]
PLCB4 (477160): 1-phosphatidylinositol 4,5-bisphosphate phosphodiesterase beta-4 isoform X1 [K05858; EC 3.1.4.11]
PLCB1 (485773): 1-phosphatidylinositol 4,5-bisphosphate phosphodiesterase beta-1 isoform X1 [K05858; EC 3.1.4.11]
PRKG1 (609616): cGMP-dependent protein kinase 1 isoform X3 [K07376; EC 2.7.11.12]
ADCY1 (607357): LOW QUALITY PROTEIN: adenylate cyclase type 1 isoform X5 [K08041; EC 4.6.1.1]
ADCY2 (478624): adenylate cyclase type 2 isoform X1 [K08042; EC 4.6.1.1]
ADCY3 (482994): adenylate cyclase type 3 [K08043; EC 4.6.1.1]
ADCY4 (480271): adenylate cyclase type 4 isoform X2 [K08044; EC 4.6.1.1]
ADCY5 (403859): adenylate cyclase type 5 [K08045; EC 4.6.1.1]
ADCY6 (477625): adenylate cyclase type 6 [K08046; EC 4.6.1.1]
ADCY7 (487289): adenylate cyclase type 7 isoform X1 [K08047; EC 4.6.1.1]
ADCY8 (482045): adenylate cyclase type 8 isoform X2 [K08048; EC 4.6.1.1]
ADCY9 (490031): adenylate cyclase type 9 isoform X2 [K08049; EC 4.6.1.1]
AQP5 (486551): aquaporin-5 [K09867]
SLC12A2 (481490): solute carrier family 12 member 2 isoform X2 [K10951]
GUCY1A2 (479455): guanylate cyclase soluble subunit alpha-2 isoform X3 [K12318; EC 4.6.1.2]
GUCY1A1 (482663): guanylate cyclase soluble subunit alpha-1 [K12318; EC 4.6.1.2]
485435: guanylate cyclase soluble subunit beta-2-like [K12319; EC 4.6.1.2]
GUCY1B1 (553102): guanylate cyclase soluble subunit beta-1 [K12319; EC 4.6.1.2]
LPO (491111): lactoperoxidase isoform X1 [K12550; EC 1.11.1.7]
NOS1 (477498): nitric oxide synthase, brain [K13240; EC 1.14.13.39]
VAMP2 (479491): vesicle-associated membrane protein 2 [K13504]
SLC4A2 (475538): anion exchange protein 2 isoform X1 [K13855]
BEST2 (100856525): bestrophin-2 isoform X3 [K13879]
CST3 (607874): cystatin-C-like [K13899]
MUC5AC (483654): mucin-5AC isoform X6 [K13908]
MUC5B (483656): mucin-5B isoform X5 [K13908]
MUC7 (102153116): mucin-7 [K13909]
DMBT1 (486922): deleted in malignant brain tumors 1 protein [K13912]
486923: deleted in malignant brain tumors 1 protein [K13912]
LYZ (474442): lysozyme C, spleen isozyme precursor [K13915; EC 3.2.1.17]
LYZF2 (609038): lysozyme C, milk isozyme-like precursor [K13915; EC 3.2.1.17]
CAMP (442947): cathelicidin antimicrobial peptide [K13916]
PRKG2 (100855930): cGMP-dependent protein kinase 2 isoform X1 [K19477; EC 2.7.11.12]
PRKCG (100855828): protein kinase C gamma type [K19663; EC 2.7.11.13]

The pathway described above: Salivary secretion - Canis lupus familiaris (dog)
KEGG pathway cfa04970
Class: Organismal Systems > Digestive system

Saliva has manifold functions in maintaining the integrity of the oral tissues, in protecting teeth from caries, in the tasting and ingestion of food, in speech and in the tolerance of tenures, for example. Salivary secretion occurs in response to stimulation by neurotransmitters released from autonomic nerve endings. There are two secretory pathways: protein exocytosis and fluid secretion. Sympathetic stimulation leads to the activation of adenylate cyclase and accumulation of intracellular cAMP. The elevation of cAMP causes the secretion of proteins such as amylase and mucin. In contrast, parasympathetic stimulation activates phospholipase C and causes the elevation of intracellular Ca2+, which leads to fluid secretion; that is, water and ion transport. Ca2+ also induces amylase secretion, but the amount is smaller than that induced by cAMP.
